Gemmobacter-aquarius (paromita98/RECONSTRUCTION-OF-GENOME-SCALE-METABOLIC-MODEL): phosphate acquisition
Organism: Paragemmobacter aquarius
5 reactions.

1. NADP+ 2'-phosphohydrolase, EC 3.1.3.2
   H2O + NADP → Phosphate + NAD  (cytosol)
   KEGG R00118; MetaNetX MNXR101798

2. Riboflavin-5-phosphate phosphohydrolase (acid optimum), EC 3.1.3.2
   H2O + FMN → Phosphate + Riboflavin  (cytosol)
   KEGG R00548; MetaNetX MNXR95393

3. Glycerone phosphate phosphohydrolase (alkaline optimum), EC 3.1.3.2
   H2O + Glycerone-phosphate → Phosphate + Glycerone  (cytosol)
   KEGG R01010; MetaNetX MNXR95764

4. thiamin monophosphate phosphohydrolase, EC 3.1.3.2
   H2O + Thiamine phosphate → Phosphate + Thiamin  (cytosol)
   KEGG R02135; MetaNetX MNXR104823

5. 4-Nitrophenyl phosphate phosphohydrolase, EC 3.1.3.2
   H2O + 4-Nitrophenyl phosphate → Phosphate + PNP  (cytosol)
   KEGG R03024; MetaNetX MNXR107896